Putrescine degradation in Circaetus pectoralis

Class: Amine and polyamine degradation. Proteins placed by automatic annotation (unreviewed entries).

Sub-pathway: N-acetylputrescine from putrescine
Step 1 of 1: diamine N-acetyltransferase (EC 2.3.1.57). Genes: Sat1 (CIRPEC_R05479, A0A7L3ZRX4)
  an alkane-alpha,omega-diamine + acetyl-CoA = an N-acetylalkane-alpha,omega-diamine + CoA + H(+) [RHEA:11116]
  spermidine + acetyl-CoA = N(1)-acetylspermidine + CoA + H(+) [RHEA:28150]
  spermine + acetyl-CoA = N(1)-acetylspermine + CoA + H(+) [RHEA:33099]
